MapMan bin: Lipid metabolism > glycerolipid biosynthesis > phosphatidate > endoplasmic reticulum phosphatidate biosynthesis > NAD-dependent glycerol-3-phosphate dehydrogenase
Species: Elaeis guineensis
Database: MapMan bin assignment (PLAZA 5.0)
Identifier: 5.2.1.2.1
Parent bin: Lipid metabolism > glycerolipid biosynthesis > phosphatidate > endoplasmic reticulum phosphatidate biosynthesis

Genes assigned to this bin (4):
p5.00_sc00032_p0116, p5.00_sc00086_p0048, p5.00_sc00172_p0021, p5.00_sc00189_p0032
